UMP biosynthesis via de novo pathway in Diacronema lutheri

Class: Pyrimidine metabolism. Proteins placed by automatic annotation (unreviewed entries).

Sub-pathway: (S)-dihydroorotate from bicarbonate
Step 2 of 3: aspartate carbamoyltransferase (EC 2.1.3.2). Genes: KFE25_013636 (A0A8J5XNP2)
  carbamoyl phosphate + L-aspartate = N-carbamoyl-L-aspartate + phosphate + H(+) [RHEA:20013]

Sub-pathway: orotate from (S)-dihydroorotate (quinone route)
Step 1 of 1: dihydroorotate dehydrogenase (quinone) (EC 1.3.5.2). Genes: KFE25_012976 (A0A8J5XHS8)
  (S)-dihydroorotate + a quinone = orotate + a quinol [RHEA:30187]

Sub-pathway: UMP from orotate
Step 2 of 2: orotidine-5'-phosphate decarboxylase (EC 4.1.1.23). Genes: KFE25_008166 (A0A8J5XQY9)
  orotidine 5'-phosphate + H(+) = UMP + CO2 [RHEA:11596]

Not placed at a step:
Other members. Genes: KFE25_009102 (A0A8J5XK18), KFE25_008568 (A0A8J5XX61)
